Mitochondrial pyruvate carrier (Mitochondrial pyruvate carrier 1, Mpc1, UniProt Q7KSC4)

Organism: Drosophila melanogaster

Function
Mediates the uptake of pyruvate into mitochondria.

Transport
Pyruvic acid: Cytosol => Mitochondrial Matrix; transporter in Mitochondrial Inner Membrane